IMP biosynthesis via salvage pathway in Thermobispora bispora DSM 43833

Class: Purine metabolism. Proteins placed by automatic annotation (unreviewed entries).

Sub-pathway: IMP from hypoxanthine
Step 1 of 1: hypoxanthine phosphoribosyltransferase (EC 2.4.2.8). Genes: Tbis_3448 (D6Y9V6)
  GMP + diphosphate = guanine + 5-phospho-alpha-D-ribose 1-diphosphate [RHEA:25424]
  IMP + diphosphate = hypoxanthine + 5-phospho-alpha-D-ribose 1-diphosphate [RHEA:17973]
